Organism: Pontixanthobacter aquaemixtae. Proteins placed by automatic annotation (unreviewed entries).

Sub-pathway: iminoaspartate from L-aspartate (oxidase route)
Step 1 of 1: L-aspartate oxidase (EC 1.4.3.16). Genes: nadB (GRI41_12575, A0A844ZW33)
  L-aspartate + O2 = iminosuccinate + H2O2 [RHEA:25876]

Sub-pathway: quinolinate from L-kynurenine
Step 2 of 3: kynureninase (EC 3.7.1.3). Genes: kynU (GRI41_10200, A0A844ZTK3)
  L-kynurenine + H2O = anthranilate + L-alanine + H(+) [RHEA:16813]
  3-hydroxy-L-kynurenine + H2O = 3-hydroxyanthranilate + L-alanine + H(+) [RHEA:25143]

Sub-pathway: quinolinate from iminoaspartate
Step 1 of 1: quinolinate synthase (EC 2.5.1.72). Genes: nadA (GRI41_00955, A0A844ZPV9)
  iminosuccinate + dihydroxyacetone phosphate = quinolinate + phosphate + 2 H2O + H(+) [RHEA:25888]

Sub-pathway: nicotinate D-ribonucleotide from quinolinate
Step 1 of 1: nicotinate-nucleotide diphosphorylase (carboxylating) (EC 2.4.2.19). Genes: nadC (GRI41_11645, A0A844ZT35)
  nicotinate beta-D-ribonucleotide + CO2 + diphosphate = quinolinate + 5-phospho-alpha-D-ribose 1-diphosphate + 2 H(+) [RHEA:12733]

Sub-pathway: deamido-NAD(+) from nicotinate D-ribonucleotide
Step 1 of 1: nicotinate-nucleotide adenylyltransferase (EC 2.7.7.18). Genes: nadD (GRI41_11115, A0A844ZU20)
  nicotinate beta-D-ribonucleotide + ATP + H(+) = deamido-NAD(+) + diphosphate [RHEA:22860]

Sub-pathway: NAD(+) from deamido-NAD(+) (L-Gln route)
Step 1 of 1: NAD(+) synthase (glutamine-hydrolyzing) (EC 6.3.5.1). Genes: nadE (GRI41_07605, A0A844ZTQ9)
  deamido-NAD(+) + L-glutamine + ATP + H2O = L-glutamate + AMP + diphosphate + NAD(+) + H(+) [RHEA:24384]

Pathway: NAD(+) biosynthesis (cofactor biosynthesis) in Pontixanthobacter aquaemixtae.
